Exchange and demand reactions in Salinimicrobium catena CGMCC 1 6101
Subsystem of EMBL GEMs Salinimicrobium catena CGMCC 1 6101, a genome-scale metabolic model of Salinimicrobium catena CGMCC 1 6101. It holds 130 reactions.

Boundary reactions, extracellular space, both ways: D-Glucose; H2O; H+; 3,4-Dihydroxybenzoate; L-Leucine; 3-Oxoadipate; L-Alanine; Chloride; Dextrin; Acetoacetate; Acetaldehyde; Acetate; Choline; Phosphate; Adenosine; Ammonium; Agmatine; L-Malate; D-Alanyl-D-alanine; L-Asparagine; D-Alanine; L-Glutamine; Glycine; L-Threonine; L-Arginine; Allantoin; Maltose; Amylose (n=300 repeat units, alpha-1,4-glc); N-Acetyl-D-glucosamine(anhydrous)N-Acetylmuramic acid; D Arabinose; Fe3+; L-Lysine; Ornithine; L-Aspartate; Potassium; Cellobiose; Methanol; Butyrate (n-C4:0); Calcium; Choline sulfate; Citrate; Magnesium; Mn2+; Co2+; Zinc; Formate; Oxalate; CO2; Cu2+; Cu+; O2; L-Glutamate; Cytidine; Deoxyadenosine; Deoxycytidine; D-Serine; Deoxyuridine; Ethanol; H2; Fe2+; D-Fructose; L-Fucose; Sn-Glycero-3-phosphoethanolamine; D-Galactose; Galactomannan(n=4 repeat units mannose, alpha-1,4 man); Galactomannan (n=600 repeat units mannose, alpha-1,4 man); Galactomannan(n=6 repeat units mannose, alpha-1,4 man); Galactitol; Reduced glutathione; D-Gluconate; D-Glucuronate; Beta-1,3/1,4-glucan (Barley, n=6, Glc beta1->3,4 Glc); Beta-1,3/1,4-glucan (Barley, n=4, Glc beta1->3,4 Glc); Glycine betaine; Glycolate; Glycogen (n=1500 repeat units) (glc alpha 1,4/6 glc); Glycerol; 4-Amino-4-deoxy-L-arabinose modified core oligosaccharide lipid A (G. metallireducens, variant 2); Oxidized glutathione; Hydrogen peroxide; Guanine; Hydrogen sulfide; L-Histidine; 4-Hydroxyphenylacetate; Hypoxanthine; Indole 3 acetaldehyde; L-Isoleucine; Myo-Inositol; KDO(2)-lipid IV(A); Lactose; L-alanine-D-glutamate; L-alanine-L-glutamate; KDO(2)-lipid (A); L-Lactate; Laminaribiose; Laminarin (n=30 repeat units, beta -1,3 glc); Maltoheptaose; Maltohexaose; Undecaprenyl diphosphate; Nitrous oxide; NMN; Nitrite; Nitrate; Nitric oxide; Uridine; Undecaprenyl diphosphate galactose-rhamnose-mannose-abequose-acetyl; Phenylacetic acid; Propionate (n-C3:0); L-Prolinylglycine; Pyruvate; Sulfate; L-Valine; Raffinose; Ribitol; D-Ribose; Salmochelin-S4-Fe-III; Salmochelin-S4; D-Sorbitol; Sulfur; Sucrose; Thiamin; Thymidine; Thymine; Toluene; Thiosulfate; Undecaprenyl phosphate; D-Xylose.

Boundary reactions, cytosol, leaves the system: 5'-deoxyribose; Heme O; Lipoate (protein bound).